A KEGG organism pathway
Organism: Sphaerospermopsis torques-reginae (Prokaryotes > Bacteria > Cyanobacteriota > Sphaerospermopsis)
Derived from the reference map by orthology, which does not show that the pathway is active here.
Only part of this genome's gene assignments is listed here.

Reactions
- L-Glutamate => L-Glutamyl 5-phosphate. ATP + L-Glutamate <=> ADP + L-Glutamyl 5-phosphate (R00239, EC 2.7.2.11). Catalysed by glutamate 5-kinase: proB (K2F26_09705).
- L-Glutamyl 5-phosphate => L-Glutamate 5-semialdehyde. L-Glutamate 5-semialdehyde + Orthophosphate + NADP+ <=> L-Glutamyl 5-phosphate + NADPH + H+ (R03313, EC 1.2.1.41). Catalysed by glutamate-5-semialdehyde dehydrogenase: K2F26_06460, K2F26_19755.

This pathway is Carbapenem biosynthesis - Sphaerospermopsis torques-reginae.
KEGG pathway stoq00332
Class: Metabolism > Biosynthesis of other secondary metabolites
